Riboflavin/FAD biosynthesis in Weeksella virosa DSM 16922

Genome GCF_000189415.1 (Bacteroidota); 7 of 12 orthologous groups present.

- ribA, GTP cyclohydrolase II (COG0807; EC 3.5.4.25): WEEVI_RS03900 (WP_013597866.1, 380 aa)
- RibD1, Diaminohydroxyphosphoribosylaminopyrimidine deaminase (COG0117; EC 3.5.4.26): WEEVI_RS01010 (WP_013597318.1, 345 aa)
- RibD2, 5-amino-6-(5-phosphoribosylamino)uracil reductase (COG1985; EC 1.1.1.193): WEEVI_RS01010 (WP_013597318.1, 345 aa)
- RibB, 3,4-dihydroxy-2-butanone 4-phosphate synthase (COG0108; EC 4.1.99.12): WEEVI_RS03900 (WP_013597866.1, 380 aa)
- RibE, 6,7-dimethyl-8-ribityllumazine synthase (COG0054; EC 2.5.1.78): WEEVI_RS06355 (WP_013598330.1, 164 aa)
- RibC, Riboflavin synthase (COG0307; EC 2.5.1.9): WEEVI_RS05545 (WP_013598175.1, 197 aa)
- RibF1, FAD synthase (COG0196; EC 2.7.7.2): WEEVI_RS04510 (WP_013597980.1, 308 aa)
Not found in this genome: gch3 (COG2429), ArfB (COG1402), RibCA (COG1731), RifK (COG1339), RibL (COG0615)
